# Two-component system - Ruminiclostridium cellulolyticum
KEGG pathway cce02020
Organism: Ruminiclostridium cellulolyticum (Prokaryotes > Bacteria > Clostridia > Ruminiclostridium)
Derived from the reference map by orthology, which does not show that the pathway is active here.
Class: Environmental Information Processing > Signal transduction

Two-component signal transduction systems enable bacteria to sense, respond, and adapt to changes in their environment or in their intracellular state. Each two-component system consists of a sensor protein-histidine kinase (HK) and a response regulator (RR). In the prototypical two-component pathway, the sensor HK phosphorylates its own conserved His residue in response to a signal(s) in the environment. Subsequently, the phosphoryl group of HK is transferred onto a specific Asp residue on the RR. The activated RR can then effect changes in cellular physiology, often by regulating gene expression. Two-component pathways thus often enable cells to sense and respond to stimuli by inducing changes in transcription.

## Interactions and regulation (reference wiring, genes placed by orthology)
Orthophosphate is linked to Ccel_2107 [phoR] (relation type not given).
Ccel_2107 [phoR] activates Ccel_2106 [phoB1] by phosphorylation.
Ccel_2106 [phoB1] induces expression of Ccel_0930 [ALP].
Ccel_1864 [degS] activates Ccel_1863 [degU] by phosphorylation.
Ccel_3393 [vicK] activates Ccel_3394 [vicR] by phosphorylation.
The complex of Ccel_2315 [cheA]/Ccel_2027 [cheA] + Ccel_2179 [mcp] group (Ccel_2179 [mcp], Ccel_0219 [mcp], Ccel_0221 [mcp], Ccel_0287 [mcp], Ccel_0493 [mcp], Ccel_0496 [mcp], Ccel_2237 [mcp], Ccel_2313 [mcp], Ccel_2636 [mcp], Ccel_2886 [mcp], Ccel_2888 [mcp], Ccel_3226 [mcp], Ccel_3234 [mcp], Ccel_1383 [mcp], Ccel_0049 [mcp]) + Ccel_2314 [cheW] group (Ccel_2314 [cheW], Ccel_0588 [cheW], Ccel_2099 [cheW], Ccel_2026 [cheW]) activates Ccel_2037 [cheY]/Ccel_2316 [cheY]/Ccel_1794 [cheY] and Ccel_2310 [cheB]/Ccel_2028 [cheB] by phosphorylation.
Ccel_2310 [cheB]/Ccel_2028 [cheB] inhibits Ccel_2179 [mcp] group by demethylation.
Ccel_1727 [cheR] activates Ccel_2179 [mcp] group by methylation.
Ccel_2145 [kinC] activates Ccel_1894 [spo0A]/Ccel_2425 [spo0A] by phosphorylation.
Ccel_1227 [yesM] group (Ccel_1227 [yesM], Ccel_0199 [yesM], Ccel_1137 [yesM], Ccel_1983 [yesM], Ccel_2114 [yesM], Ccel_0148 [yesM], Ccel_2453 [yesM], Ccel_1646 [yesM], Ccel_3248 [yesM], Ccel_1250 [yesM], Ccel_0945 [yesM], Ccel_0994 [yesM]) activates Ccel_2452 [yesN] group (Ccel_2452 [yesN], Ccel_2113 [yesN], Ccel_0147 [yesN], Ccel_0198 [yesN], Ccel_0995 [yesN], Ccel_1228 [yesN], Ccel_3249 [yesN], Ccel_1138 [yesN], Ccel_1645 [yesN], Ccel_1982 [yesN], Ccel_1251 [yesN], Ccel_0149 [yesN], Ccel_0944 [yesN]) by phosphorylation.

## Genes
Ccel_2107: histidine kinase [K07636; EC 2.7.13.3]
Ccel_2106: two component transcriptional regulator, winged helix family [K07658]
Ccel_0930: Alkaline phosphatase [K01077; EC 3.1.3.1]
Ccel_2101: phosphate binding protein [K02040]
Ccel_2990: peptidase S1 and S6 chymotrypsin/Hap [K04771; EC 3.4.21.107]
Ccel_1719: peptidase S1 and S6 chymotrypsin/Hap [K04771; EC 3.4.21.107]
Ccel_1890: peptidase S1 and S6 chymotrypsin/Hap [K04771; EC 3.4.21.107]
Ccel_1938: peptidase S1 and S6 chymotrypsin/Hap [K04771; EC 3.4.21.107]
Ccel_0100: flagellin domain protein [K02406]
Ccel_0102: flagellin domain protein [K02406]
Ccel_0101: flagellin domain protein [K02406]
Ccel_2022: RNA polymerase, sigma 28 subunit, FliA/WhiG [K02405]
Ccel_0264: MotA/TolQ/ExbB proton channel [K02556]
Ccel_0246: two component transcriptional regulator, winged helix family [K07775]
Ccel_3393: PAS/PAC sensor signal transduction histidine kinase [K07652; EC 2.7.13.3]
Ccel_3394: two component transcriptional regulator, winged helix family [K07668]
Ccel_0001: chromosomal replication initiator protein DnaA [K02313]
Ccel_2658: two component transcriptional regulator, winged helix family [K18349]
Ccel_2145: histidine kinase [K07698; EC 2.7.13.3]
Ccel_1894: sporulation transcriptional activator Spo0A [K07699]
Ccel_2425: response regulator receiver protein [K07699]
Ccel_0138: malic protein NAD-binding [K00027; EC 1.1.1.38]
Ccel_2798: Accessory gene regulator B [K07813]
Ccel_0955: Accessory gene regulator B [K07813]
Ccel_2127: Accessory gene regulator B [K07813]
Ccel_3455: Accessory gene regulator B [K07813]
Ccel_0099: carbon storage regulator, CsrA [K03563]
Ccel_1864: Sensor DegS domain protein [K07777; EC 2.7.13.3]
Ccel_1863: two component transcriptional regulator, LuxR family [K07692]
Ccel_2778: SAF domain protein [K02279]
Ccel_2776: type II secretion system protein E [K02283; EC 7.4.2.8]
Ccel_0503: type II secretion system protein E [K02283; EC 7.4.2.8]
Ccel_0114: type II secretion system protein E [K02283; EC 7.4.2.8]
Ccel_0504: Flp pilus assembly protein TadB-like protein [K12510]
Ccel_0505: hypothetical protein [K12511]
Ccel_0561: glutamine synthetase catalytic region [K01915; EC 6.3.1.2]
Ccel_2411: conserved hypothetical protein [K02650]
Ccel_1070: hydrogenase (NiFe) small subunit HydA [K06282; EC 1.12.99.6]
Ccel_1071: nickel-dependent hydrogenase large subunit [K06281; EC 1.12.99.6]
Ccel_1727: MCP methyltransferase, CheR-type [K00575; EC 2.1.1.80]
Ccel_2179: methyl-accepting chemotaxis sensory transducer [K03406]
Ccel_0219: methyl-accepting chemotaxis sensory transducer [K03406]
Ccel_0221: methyl-accepting chemotaxis sensory transducer [K03406]
Ccel_0287: methyl-accepting chemotaxis sensory transducer [K03406]
Ccel_0493: methyl-accepting chemotaxis sensory transducer [K03406]
Ccel_0496: methyl-accepting chemotaxis sensory transducer [K03406]
Ccel_2237: methyl-accepting chemotaxis sensory transducer [K03406]
Ccel_2313: methyl-accepting chemotaxis sensory transducer [K03406]
Ccel_2636: methyl-accepting chemotaxis sensory transducer [K03406]
Ccel_2886: methyl-accepting chemotaxis sensory transducer [K03406]
Ccel_2888: methyl-accepting chemotaxis sensory transducer [K03406]
Ccel_3226: methyl-accepting chemotaxis sensory transducer [K03406]
Ccel_3234: methyl-accepting chemotaxis sensory transducer [K03406]
Ccel_1383: methyl-accepting chemotaxis sensory transducer [K03406]
Ccel_0049: methyl-accepting chemotaxis sensory transducer [K03406]
Ccel_2314: CheW protein [K03408]
Ccel_0588: CheW protein [K03408]
Ccel_2099: CheW protein [K03408]
Ccel_2026: CheW protein [K03408]
Ccel_2315: CheA signal transduction histidine kinase [K03407; EC 2.7.13.3]
Ccel_2027: CheA signal transduction histidine kinase [K03407; EC 2.7.13.3]
Ccel_2037: response regulator receiver protein [K03413]
Ccel_2316: response regulator receiver protein [K03413]
Ccel_1794: response regulator receiver protein [K03413]
Ccel_2310: CheB methylesterase [K03412; EC 3.1.1.61, 3.5.1.44]
Ccel_2028: response regulator receiver modulated CheB methylesterase [K03412; EC 3.1.1.61, 3.5.1.44]
Ccel_1227: histidine kinase [K07718; EC 2.7.13.3]
Ccel_0199: putative sensor with HAMP domain [K07718; EC 2.7.13.3]
Ccel_1137: putative sensor with HAMP domain [K07718; EC 2.7.13.3]
Ccel_1983: putative sensor with HAMP domain [K07718; EC 2.7.13.3]
Ccel_2114: putative sensor with HAMP domain [K07718; EC 2.7.13.3]
Ccel_0148: putative sensor with HAMP domain [K07718; EC 2.7.13.3]
Ccel_2453: histidine kinase [K07718; EC 2.7.13.3]
Ccel_1646: putative sensor with HAMP domain [K07718; EC 2.7.13.3]
Ccel_3248: putative sensor with HAMP domain [K07718; EC 2.7.13.3]
Ccel_1250: signal transduction histidine kinase, LytS [K07718; EC 2.7.13.3]
Ccel_0945: histidine kinase [K07718; EC 2.7.13.3]
Ccel_0994: putative sensor with HAMP domain [K07718; EC 2.7.13.3]
Ccel_2452: two component transcriptional regulator, AraC family [K07720]
Ccel_2113: two component transcriptional regulator, AraC family [K07720]
Ccel_0147: two component transcriptional regulator, AraC family [K07720]
Ccel_0198: two component transcriptional regulator, AraC family [K07720]
Ccel_0995: two component transcriptional regulator, AraC family [K07720]
Ccel_1228: two component transcriptional regulator, AraC family [K07720]
Ccel_3249: two component transcriptional regulator, AraC family [K07720]
Ccel_1138: two component transcriptional regulator, AraC family [K07720]
Ccel_1645: two component transcriptional regulator, AraC family [K07720]
Ccel_1982: two component transcriptional regulator, AraC family [K07720]
Ccel_1251: two component transcriptional regulator, AraC family [K07720]
Ccel_0149: two component transcriptional regulator, AraC family [K07720]
Ccel_0944: two component transcriptional regulator, AraC family [K07720]
Ccel_2929: nucleotide sugar dehydrogenase [K02472; EC 1.1.1.336]
Ccel_1246: Pectinesterase [K01051; EC 3.1.1.11]
Ccel_1099: glycoside hydrolase family 5 [K01179; EC 3.2.1.4]
Ccel_0428: glycoside hydrolase family 5 [K01179; EC 3.2.1.4]
Ccel_0840: glycoside hydrolase family 5 [K01179; EC 3.2.1.4]
Ccel_2226: glycoside hydrolase family 9 [K01179; EC 3.2.1.4]
Ccel_0755: glycoside hydrolase family 9 [K01179; EC 3.2.1.4]
Ccel_2621: glycoside hydrolase family 9 domain protein Ig domain protein [K01179; EC 3.2.1.4]
Ccel_0732: glycoside hydrolase family 9 [K01179; EC 3.2.1.4]
Ccel_0731: glycoside hydrolase family 9 [K01179; EC 3.2.1.4]
Ccel_0740: glycoside hydrolase family 5 [K01179; EC 3.2.1.4]
Ccel_0231: glycoside hydrolase family 9 [K01179; EC 3.2.1.4]
Ccel_2337: glycoside hydrolase family 5 [K01179; EC 3.2.1.4]
Ccel_2392: glycoside hydrolase family 9 [K01179; EC 3.2.1.4]
Ccel_1648: glycoside hydrolase family 9 [K01179; EC 3.2.1.4]
Ccel_0734: glycoside hydrolase family 9 [K01179; EC 3.2.1.4]
Ccel_0735: glycoside hydrolase family 9 [K01179; EC 3.2.1.4]
Ccel_0737: glycoside hydrolase family 9 [K01179; EC 3.2.1.4]
Ccel_1249: glycoside hydrolase family 9 [K01179; EC 3.2.1.4]
Ccel_0753: glycoside hydrolase family 9 [K01179; EC 3.2.1.4]
